Carbohydrate-active enzymes of one genome, by CAZy family (locus or protein name [GenBank protein]).
Glycoside Hydrolases (GH) in 12 proteins; GlycosylTransferases (GT) in 21 proteins; Polysaccharide Lyases (PL) in 1 proteins; Carbohydrate Esterases (CE) in 3 proteins; Carbohydrate-Binding Modules (CBM) in 4 proteins

GH3 (1): CDG57_02825 [AWA47029.1]
GH23 (5): CDG57_13675 [AWA48929.1]; CDG57_15145 [AWA49521.1]; CDG57_15140 [AWA49191.1]; CDG57_04470 [AWA47322.1]; CDG57_04455 [AWA47319.1]
GH23+CBM50+CBM50+CBM50+CBM50+CBM50+CBM50+CBM50+CBM50 (1): CDG57_05425 [AWA47481.1]
GH24 (1): CDG57_06620 [AWA47696.1]
GH25 (1): CDG57_15065 [AWA49179.1]
GH103 (2): CDG57_09290 (MltB) [AWA48168.1]; CDG57_16200 [AWA49374.1]
GT2 (2): CDG57_15850 [AWA49312.1]; CDG57_04800 (PgaC) [AWA47370.1]
GT4 (4): CDG57_15845 [AWA49311.1]; CDG57_15920 [AWA49326.1]; CDG57_03065 [AWA47067.1]; CDG57_03250 [AWA47101.1]
GT19 (1): CDG57_08395 (LpxB) [AWA48010.1]
GT25 (3): CDG57_03240 [AWA47099.1]; CDG57_03235 [AWA47098.1]; CDG57_03225 [AWA47096.1]
GT28 (1): CDG57_01150 (MurG) [AWA46734.1]
GT30 (1): CDG57_01280 [AWA46758.1]
GT32 (1): CDG57_03245 [AWA47100.1]
GT51 (3): CDG57_01850 [AWA46858.1]; CDG57_04980 (MtgA) [AWA47400.1]; CDG57_07010 (MrcB) [AWA47762.1]
GT119 (3): CDG57_10455 (RodA) [AWA48363.1]; CDG57_09285 (RodA) [AWA48167.1]; CDG57_14815 (FtsW) [AWA49133.1]
GT121 (1): CDG57_01935 [AWA46873.1]
GTnc (1): CDG57_03230 [AWA47097.1]
PLnc (1): CDG57_15925 [AWA49327.1]
CE4 (1): CDG57_09585 (PuuE) [AWA48221.1]
CE4+GH153 (1): CDG57_04795 (PgaB) [AWA47369.1]
CE11 (1): CDG57_01180 [AWA46740.1]
CBM50 (3): CDG57_10165 [AWA48314.1]; CDG57_15240 [AWA49204.1]; CDG57_11965 [AWA48628.1]

The entry described above is Acinetobacter junii WCHAJ59.